MapMan bin: Vesicle trafficking > multi-pathway trafficking regulation > vesicle tethering > RAB-GTPase membrane association > RAB-GTPase geranylgeranyltransferase (RGT) complex > accessory subunit
Species: Arabidopsis thaliana
Database: MapMan bin assignment (MapMan store resource 532)
Identifier: 22.5.2.4.1.3
Parent bin: Vesicle trafficking > multi-pathway trafficking regulation > vesicle tethering > RAB-GTPase membrane association > RAB-GTPase geranylgeranyltransferase (RGT) complex

Genes assigned to this bin (1):
- REP (Rab escort protein)
